A KEGG organism pathway
Organism: Corynebacterium genitalium (Prokaryotes > Bacteria > Actinomycetota > Corynebacterium)
Derived from the reference map by orthology, which does not show that the pathway is active here.

## Genes
  KBP53_02955: single-stranded DNA-binding protein [K03111]
  ssb (KBP53_08975): (GenBank) single-stranded DNA-binding protein [K03111]
  KBP53_10910: single-stranded DNA-binding protein [K03111]
  recF (KBP53_00015): (GenBank) DNA replication/repair protein RecF [K03629]
  recO (KBP53_08385): (GenBank) DNA repair protein RecO [K03584]
  recR (KBP53_00735): (GenBank) recombination mediator RecR [K06187]
  recA (KBP53_07015): (GenBank) recombinase RecA [K03553]
  polA (KBP53_05470): (GenBank) DNA polymerase I [K02335; EC 2.7.7.7]
  ruvA (KBP53_06660): (GenBank) Holliday junction branch migration protein RuvA [K03550]
  ruvB (KBP53_06655): (GenBank) Holliday junction branch migration DNA helicase RuvB [K03551; EC 5.6.2.4]
  ruvC (KBP53_06665): (GenBank) crossover junction endodeoxyribonuclease RuvC [K01159; EC 3.1.21.10]
  KBP53_02105: putative DNA binding domain-containing protein [K03655; EC 5.6.2.4]
  KBP53_03470: putative DNA binding domain-containing protein [K03655; EC 5.6.2.4]
  KBP53_05370: ATP-dependent DNA helicase RecG [K03655; EC 5.6.2.4]
  dnaE (KBP53_07690): (GenBank) DNA polymerase III subunit alpha [K02337; EC 2.7.7.7]
  dnaN (KBP53_00010): (GenBank) DNA polymerase III subunit beta [K02338; EC 2.7.7.7]
  KBP53_00725: DNA polymerase III subunit gamma and tau [K02343; EC 2.7.7.7]
  holA (KBP53_08610): (GenBank) DNA polymerase III subunit delta [K02340; EC 2.7.7.7]
  KBP53_00995: DNA polymerase III subunit delta' [K02341; EC 2.7.7.7]
  KBP53_00750: DNA polymerase III subunit epsilon [K02342; EC 2.7.7.7]
  KBP53_02615: 3'-5' exonuclease [K02342; EC 2.7.7.7]
  KBP53_05025: 3'-5' exonuclease [K02342; EC 2.7.7.7]
  KBP53_05240: 3'-5' exonuclease [K02342; EC 2.7.7.7]
  KBP53_07630: DNA polymerase III subunit epsilon [K02342; EC 2.7.7.7]
  KBP53_06360: primosomal protein N' [K04066; EC 5.6.2.4]

Name of this pathway: Homologous recombination - Corynebacterium genitalium
KEGG pathway cgp03440
Class: Genetic Information Processing > Replication and repair
